Protein homeostasis > autophagy > phagophore expansion > ATG12-ATG5-ATG16 conjugation system > ATG12-conjugation E2 protein (ATG10)
Helianthus annuus, MapMan bin assignment (PLAZA 5.0)

Identifier: 19.3.3.3.4
Parent bin: Protein homeostasis > autophagy > phagophore expansion > ATG12-ATG5-ATG16 conjugation system

Genes assigned to this bin (2):
- HanXRQChr08g0231791
- HanXRQChr03g0082541
